Pathway: Purine metabolism - Miniopterus natalensis (Natal long-fingered bat)
KEGG pathway mna00230
Organism: Miniopterus natalensis (Natal long-fingered bat) (Eukaryotes > Animals > Mammals > Chiroptera)
Derived from the reference map by orthology, which does not show that the pathway is active here.
Class: Metabolism > Nucleotide metabolism

## De novo purine biosynthesis, PRPP + glutamine => IMP (module M00048, complete in this genome)
(1) 5-Phospho-alpha-D-ribose 1-diphosphate + L-Glutamine => 5-Phosphoribosylamine. 5-Phosphoribosylamine + Diphosphate + L-Glutamate <=> L-Glutamine + 5-Phospho-alpha-D-ribose 1-diphosphate + H2O (R01072, EC 2.4.2.14). Catalysed by amidophosphoribosyltransferase: PPAT (107532938).
(2) 5-Phosphoribosylamine => 5'-Phosphoribosylglycinamide. ATP + 5-Phosphoribosylamine + Glycine <=> ADP + Orthophosphate + 5'-Phosphoribosylglycinamide (R04144, EC 6.3.4.13). Catalysed by phosphoribosylamine--glycine ligase / phosphoribosylglycinamide formyltransferase / phosphoribosylformylglycinamidine cyclo-ligase: GART (107537466).
(3) 5'-Phosphoribosylglycinamide => 5'-Phosphoribosyl-N-formylglycinamide. 10-Formyltetrahydrofolate + 5'-Phosphoribosylglycinamide <=> Tetrahydrofolate + 5'-Phosphoribosyl-N-formylglycinamide (R04325, EC 2.1.2.2). Catalysed by phosphoribosylamine--glycine ligase / phosphoribosylglycinamide formyltransferase / phosphoribosylformylglycinamidine cyclo-ligase: GART.
(4) 5'-Phosphoribosyl-N-formylglycinamide => 2-(Formamido)-N1-(5'-phosphoribosyl)acetamidine. ATP + 5'-Phosphoribosyl-N-formylglycinamide + L-Glutamine + H2O <=> ADP + Orthophosphate + 2-(Formamido)-N1-(5'-phosphoribosyl)acetamidine + L-Glutamate (R04463, EC 6.3.5.3). Catalysed by phosphoribosylformylglycinamidine synthase: PFAS (107544579).
(5) 2-(Formamido)-N1-(5'-phosphoribosyl)acetamidine => Aminoimidazole ribotide. ATP + 2-(Formamido)-N1-(5'-phosphoribosyl)acetamidine <=> ADP + Orthophosphate + Aminoimidazole ribotide (R04208, EC 6.3.3.1). Catalysed by phosphoribosylamine--glycine ligase / phosphoribosylglycinamide formyltransferase / phosphoribosylformylglycinamidine cyclo-ligase: GART.
(6) Aminoimidazole ribotide => 5-Carboxyamino-1-(5-phospho-D-ribosyl)imidazole. Reaction R07404. No gene is listed for this step.
(7) 5-Carboxyamino-1-(5-phospho-D-ribosyl)imidazole <=> 1-(5-Phospho-D-ribosyl)-5-amino-4-imidazolecarboxylate. Reaction R07405. No gene is listed for this step.
- Alternative to steps 6-7: Aminoimidazole ribotide <=> 1-(5-Phospho-D-ribosyl)-5-amino-4-imidazolecarboxylate. 1-(5-Phospho-D-ribosyl)-5-amino-4-imidazolecarboxylate <=> Aminoimidazole ribotide + CO2 (R04209, EC 4.1.1.21). Catalysed by phosphoribosylaminoimidazole carboxylase / phosphoribosylaminoimidazole-succinocarboxamide synthase: PAICS (107532951).
(8) 1-(5-Phospho-D-ribosyl)-5-amino-4-imidazolecarboxylate <=> 1-(5'-Phosphoribosyl)-5-amino-4-(N-succinocarboxamide)-imidazole. ATP + 1-(5-Phospho-D-ribosyl)-5-amino-4-imidazolecarboxylate + L-Aspartate <=> ADP + Orthophosphate + 1-(5'-Phosphoribosyl)-5-amino-4-(N-succinocarboxamide)-imidazole (R04591, EC 6.3.2.6). Catalysed by phosphoribosylaminoimidazole carboxylase / phosphoribosylaminoimidazole-succinocarboxamide synthase: PAICS.
(9) 1-(5'-Phosphoribosyl)-5-amino-4-(N-succinocarboxamide)-imidazole <=> 1-(5'-Phosphoribosyl)-5-amino-4-imidazolecarboxamide. 1-(5'-Phosphoribosyl)-5-amino-4-(N-succinocarboxamide)-imidazole <=> Fumarate + 1-(5'-Phosphoribosyl)-5-amino-4-imidazolecarboxamide (R04559, EC 4.3.2.2). Catalysed by adenylosuccinate lyase: ADSL (107531267).
(10) 1-(5'-Phosphoribosyl)-5-amino-4-imidazolecarboxamide => 1-(5'-Phosphoribosyl)-5-formamido-4-imidazolecarboxamide. 10-Formyltetrahydrofolate + 1-(5'-Phosphoribosyl)-5-amino-4-imidazolecarboxamide <=> Tetrahydrofolate + 1-(5'-Phosphoribosyl)-5-formamido-4-imidazolecarboxamide (R04560, EC 2.1.2.3). Catalysed by phosphoribosylaminoimidazolecarboxamide formyltransferase / IMP cyclohydrolase: ATIC (107524736).
(11) 1-(5'-Phosphoribosyl)-5-formamido-4-imidazolecarboxamide <=> IMP. IMP + H2O <=> 1-(5'-Phosphoribosyl)-5-formamido-4-imidazolecarboxamide (R01127, EC 3.5.4.10). Catalysed by phosphoribosylaminoimidazolecarboxamide formyltransferase / IMP cyclohydrolase: ATIC.

## Adenine ribonucleotide degradation, AMP => Urate (module M00958, complete in this genome)
(1) AMP => IMP. AMP + H2O <=> IMP + Ammonia (R00181, EC 3.5.4.6). Catalysed by AMP deaminase: AMPD3 (107532292), AMPD1 (107545266), AMPD2 (107545339).
(2) IMP => Inosine. IMP + H2O <=> Inosine + Orthophosphate (R01126, EC 3.1.3.5). Catalysed by 5'-nucleotidase: NT5C (107536575), NT5C2 (107542576), NT5C1A (107542613), 107546367; 5'-nucleotidase: NT5E (107532829).
(3) From the substrate of step 1: AMP => Adenosine. AMP + H2O <=> Adenosine + Orthophosphate (R00183, EC 3.1.3.5). Catalysed by 5'-nucleotidase: NT5C, NT5C2, NT5C1A, 107546367; 5'-nucleotidase: NT5E.
(4) Adenosine => Inosine. Adenosine + H2O <=> Inosine + Ammonia (R01560, EC 3.5.4.4). Catalysed by adenosine deaminase: ADA (107542146); purine-nucleoside/S-methyl-5'-thioadenosine phosphorylase / adenosine deaminase: 107531356, LACC1 (107531386); adenosine deaminase CECR1: ADA2 (107537708).
(5) Inosine <=> Hypoxanthine. Inosine + Orthophosphate <=> Hypoxanthine + alpha-D-Ribose 1-phosphate (R01863, EC 2.4.2.1). Catalysed by purine-nucleoside phosphorylase: PNP (107526963); purine-nucleoside/S-methyl-5'-thioadenosine phosphorylase / adenosine deaminase: 107531356, LACC1.
(6) Hypoxanthine => Xanthine. Hypoxanthine + NAD+ + H2O <=> Xanthine + NADH + H+ (R01768, EC 1.17.1.4). Catalysed by xanthine dehydrogenase/oxidase: XDH (107541765). Alternatively: Hypoxanthine + Oxygen + H2O <=> Xanthine + Hydrogen peroxide (R01769, EC 1.17.3.2). Catalysed by xanthine dehydrogenase/oxidase: XDH.
(7) Xanthine => Urate. Xanthine + NAD+ + H2O <=> Urate + NADH + H+ (R02103, EC 1.17.1.4). Catalysed by xanthine dehydrogenase/oxidase: XDH. Alternatively: Xanthine + H2O + Oxygen <=> Urate + Hydrogen peroxide (R02107, EC 1.17.3.2). Catalysed by xanthine dehydrogenase/oxidase: XDH.

## Adenine ribonucleotide biosynthesis, IMP => ADP,ATP (module M00049, complete in this genome)
(1) IMP => N6-(1,2-Dicarboxyethyl)-AMP. GTP + IMP + L-Aspartate <=> GDP + Orthophosphate + N6-(1,2-Dicarboxyethyl)-AMP (R01135, EC 6.3.4.4). Catalysed by adenylosuccinate synthase: ADSS2 (107528333), ADSS1 (107542385).
(2) N6-(1,2-Dicarboxyethyl)-AMP => AMP. N6-(1,2-Dicarboxyethyl)-AMP <=> Fumarate + AMP (R01083, EC 4.3.2.2). Catalysed by adenylosuccinate lyase: ADSL.
(3) AMP <=> ADP. ATP + AMP <=> 2 ADP (R00127, EC 2.7.4.3). Catalysed by adenylate kinase: AK8 (107524674), AK7 (107528073), AK4 (107533597), AK1 (107535520), AK5 (107540125), AK2 (107541051); adenylate kinase: AK6 (107537794); adenylate/nucleoside-diphosphate kinase: AK9 (107540727). Alternatively: Nucleoside triphosphate + AMP <=> NDP + ADP (R00333, EC 2.7.4.10). Catalysed by nucleoside-triphosphate--adenylate kinase: AK3 (107538117).
(4) ADP <=> ATP. ATP + NDP <=> ADP + Nucleoside triphosphate (R00331, EC 2.7.4.6). Catalysed by nucleoside-diphosphate kinase: 107527899, NME7 (107529084), NME6 (107529420), NME1 (107529829), NME2 (107529830), NME3 (107533400), NME4 (107545461); adenylate/nucleoside-diphosphate kinase: AK9.

## Guanine ribonucleotide biosynthesis, IMP => GDP,GTP (module M00050, complete in this genome)
(1) IMP => Xanthosine 5'-phosphate. IMP + NAD+ + H2O <=> Xanthosine 5'-phosphate + NADH + H+ (R01130, EC 1.1.1.205). Catalysed by IMP dehydrogenase: IMPDH2 (107529440), IMPDH1 (107537389).
(2) Xanthosine 5'-phosphate => GMP. ATP + Xanthosine 5'-phosphate + Ammonia <=> AMP + Diphosphate + GMP (R01230, EC 6.3.5.2). Catalysed by GMP synthase (glutamine-hydrolysing): GMPS (107544687). Alternatively: ATP + Xanthosine 5'-phosphate + L-Glutamine + H2O <=> AMP + Diphosphate + GMP + L-Glutamate (R01231, EC 6.3.5.2). Catalysed by GMP synthase (glutamine-hydrolysing): GMPS.
(3) GMP <=> GDP. ATP + GMP <=> ADP + GDP (R00332, EC 2.7.4.8). Catalysed by guanylate kinase: GUK1 (107529922).
(4) GDP <=> GTP. ATP + GDP <=> ADP + GTP (R00330, EC 2.7.4.6). Catalysed by nucleoside-diphosphate kinase: 107527899, NME7, NME6, NME1, NME2, NME3, NME4; adenylate/nucleoside-diphosphate kinase: AK9.

## Guanine ribonucleotide degradation, GMP => Urate (module M00959, complete in this genome)
(1) GMP => Guanosine. GMP + H2O <=> Guanosine + Orthophosphate (R01227, EC 3.1.3.5). Catalysed by 5'-nucleotidase: NT5C, NT5C2, NT5C1A, 107546367; 5'-nucleotidase: NT5E.
(2) Guanosine <=> Guanine. Guanosine + Orthophosphate <=> Guanine + alpha-D-Ribose 1-phosphate (R02147, EC 2.4.2.1). Catalysed by purine-nucleoside phosphorylase: PNP; purine-nucleoside/S-methyl-5'-thioadenosine phosphorylase / adenosine deaminase: 107531356, LACC1.
(3) Guanine => Xanthine. Guanine + H2O <=> Xanthine + Ammonia (R01676, EC 3.5.4.3). Catalysed by guanine deaminase: GDA (107532322).
(4) Xanthine => Urate. Reaction R02103 (XDH), as in step 7 of module M00958. Alternatively: Reaction R02107 (XDH), as in step 7 of module M00958.

## Deoxyribonucleotide biosynthesis, ADP/GDP/CDP/UDP => dATP/dGTP/dCTP/dUTP (module M00053, complete in this genome)
(1) ADP => dADP. dADP + Thioredoxin disulfide + H2O <=> Thioredoxin + ADP (R02017, EC 1.17.4.1). Catalysed by ribonucleoside-diphosphate reductase subunit M1: RRM1 (107544172); ribonucleoside-diphosphate reductase subunit M2: RRM2B (107526144), RRM2 (107526638).
(2) dADP <=> dATP. ATP + dADP <=> ADP + dATP (R01137, EC 2.7.4.6). Catalysed by nucleoside-diphosphate kinase: 107527899, NME7, NME6, NME1, NME2, NME3, NME4; adenylate/nucleoside-diphosphate kinase: AK9.
(3) New starting compound: GDP => dGDP. dGDP + Thioredoxin disulfide + H2O <=> GDP + Thioredoxin (R02019, EC 1.17.4.1). Catalysed by ribonucleoside-diphosphate reductase subunit M1: RRM1; ribonucleoside-diphosphate reductase subunit M2: RRM2B, RRM2.
(4) dGDP <=> dGTP. ATP + dGDP <=> ADP + dGTP (R01857, EC 2.7.4.6). Catalysed by nucleoside-diphosphate kinase: 107527899, NME7, NME6, NME1, NME2, NME3, NME4; adenylate/nucleoside-diphosphate kinase: AK9.
(5) New starting compound: CDP => dCDP. dCDP + Thioredoxin disulfide + H2O <=> Thioredoxin + CDP (R02024, EC 1.17.4.1). Catalysed by ribonucleoside-diphosphate reductase subunit M1: RRM1; ribonucleoside-diphosphate reductase subunit M2: RRM2B, RRM2.
(6) dCDP => dCTP. ATP + dCDP <=> ADP + dCTP (R02326, EC 2.7.4.6). Catalysed by nucleoside-diphosphate kinase: 107527899, NME7, NME6, NME1, NME2, NME3, NME4; adenylate/nucleoside-diphosphate kinase: AK9.
(7) New starting compound: UDP => dUDP. dUDP + Thioredoxin disulfide + H2O <=> Thioredoxin + UDP (R02018, EC 1.17.4.1). Catalysed by ribonucleoside-diphosphate reductase subunit M1: RRM1; ribonucleoside-diphosphate reductase subunit M2: RRM2B, RRM2.
(8) dUDP => dUTP. ATP + dUDP <=> ADP + dUTP (R02331, EC 2.7.4.6). Catalysed by nucleoside-diphosphate kinase: 107527899, NME7, NME6, NME1, NME2, NME3, NME4; adenylate/nucleoside-diphosphate kinase: AK9.

## Purine degradation, xanthine => urea (module M00546, partly present)
(1) Xanthine => Urate. Reaction R02103 (XDH), as in step 7 of module M00958. Alternatively: Reaction R02107 (XDH), as in step 7 of module M00958.
(2) Urate => 5-Hydroxyisourate. Urate + Oxygen + H2O <=> 5-Hydroxyisourate + Hydrogen peroxide (R02106, EC 1.7.3.3). Catalysed by urate oxidase: 107543171.
(3) 5-Hydroxyisourate => 5-Hydroxy-2-oxo-4-ureido-2,5-dihydro-1H-imidazole-5-carboxylate. 5-Hydroxyisourate + H2O <=> 5-Hydroxy-2-oxo-4-ureido-2,5-dihydro-1H-imidazole-5-carboxylate (R06601, EC 3.5.2.17). Catalysed by 5-hydroxyisourate hydrolase: 107536537.
(4) 5-Hydroxy-2-oxo-4-ureido-2,5-dihydro-1H-imidazole-5-carboxylate => (S)-Allantoin. 5-Hydroxy-2-oxo-4-ureido-2,5-dihydro-1H-imidazole-5-carboxylate <=> (S)-Allantoin + CO2 (R06604, EC 4.1.1.97). Catalysed by 2-oxo-4-hydroxy-4-carboxy-5-ureidoimidazoline decarboxylase: URAD (107534351).
(5) (S)-Allantoin <=> Allantoate. Reaction R02425. No gene is listed for this step.
(6) Allantoate <=> Urea. Allantoate + H2O <=> (S)-Ureidoglycolate + Urea (R02422, EC 3.5.3.4). Catalysed by allantoicase: ALLC (107526678).

## Further reactions
- D-Ribose 5-phosphate => 5-Phospho-alpha-D-ribose 1-diphosphate. ATP + D-Ribose 5-phosphate <=> AMP + 5-Phospho-alpha-D-ribose 1-diphosphate (R01049, EC 2.7.6.1). Catalysed by ribose-phosphate pyrophosphokinase: 107528547, PRPS1 (107532138), PRPS2 (107539213).
- 1-(5'-Phosphoribosyl)-5-amino-4-imidazolecarboxamide <=> 5-Amino-4-imidazolecarboxyamide. 1-(5'-Phosphoribosyl)-5-amino-4-imidazolecarboxamide + Diphosphate <=> 5-Amino-4-imidazolecarboxyamide + 5-Phospho-alpha-D-ribose 1-diphosphate (R04378, EC 2.4.2.7). Catalysed by adenine phosphoribosyltransferase: APRT (107525516).
- Hypoxanthine => IMP. IMP + Diphosphate <=> Hypoxanthine + 5-Phospho-alpha-D-ribose 1-diphosphate (R01132, EC 2.4.2.8). Catalysed by hypoxanthine phosphoribosyltransferase: HPRT1 (107525782), 107536689.
- Adenine <=> Deoxyadenosine. Deoxyadenosine + Orthophosphate <=> Adenine + 2-Deoxy-D-ribose 1-phosphate (R02557, EC 2.4.2.1). Catalysed by purine-nucleoside phosphorylase: PNP.
- Deoxyadenosine => dAMP. ATP + Deoxyadenosine <=> ADP + dAMP (R02089, EC 2.7.1.76). Catalysed by deoxycitidine/deoxyadenosine/deoxyguanosine kinase: DCK (107532650).
- dAMP <=> dADP. ATP + dAMP <=> ADP + dADP (R01547, EC 2.7.4.3). Catalysed by adenylate kinase: AK8, AK7, AK4, AK1, AK5, AK2; adenylate kinase: AK6; adenylate/nucleoside-diphosphate kinase: AK9.
- dAMP <=> Deoxyadenosine. dAMP + H2O <=> Deoxyadenosine + Orthophosphate (R02088, EC 3.1.3.5, 3.1.3.89). Catalysed by 5'-nucleotidase: NT5C, NT5C2, NT5C1A, 107546367; 5'-deoxynucleotidase: HDDC2 (107537022); 5'-nucleotidase: NT5E.
- Deoxyadenosine => Deoxyinosine. Deoxyadenosine + H2O <=> Deoxyinosine + Ammonia (R02556, EC 3.5.4.4). Catalysed by adenosine deaminase: ADA; adenosine deaminase CECR1: ADA2.
- Deoxyinosine <=> Hypoxanthine. Deoxyinosine + Orthophosphate <=> Hypoxanthine + 2-Deoxy-D-ribose 1-phosphate (R02748, EC 2.4.2.1). Catalysed by purine-nucleoside phosphorylase: PNP.
- Adenine => 8-Hydroxyadenine. Adenine + NAD+ + H2O <=> 8-Hydroxyadenine + NADH + H+ (R12987, EC 1.17.1.4). Catalysed by xanthine dehydrogenase/oxidase: XDH.
- 8-Hydroxyadenine => 2,8-Dihydroxyadenine. 8-Hydroxyadenine + NAD+ + H2O <=> 2,8-Dihydroxyadenine + NADH + H+ (R12988, EC 1.17.1.4). Catalysed by xanthine dehydrogenase/oxidase: XDH.
- 8-Hydroxyadenine => 2,8-Dihydroxyadenine. 8-Hydroxyadenine + H2O + Oxygen <=> 2,8-Dihydroxyadenine + Hydrogen peroxide (R12990, EC 1.17.3.2). Catalysed by xanthine dehydrogenase/oxidase: XDH.
- Adenine => 8-Hydroxyadenine. Adenine + H2O + Oxygen <=> 8-Hydroxyadenine + Hydrogen peroxide (R12989, EC 1.17.3.2). Catalysed by xanthine dehydrogenase/oxidase: XDH.
- AMP <=> Adenine. AMP + Diphosphate <=> Adenine + 5-Phospho-alpha-D-ribose 1-diphosphate (R00190, EC 2.4.2.7). Catalysed by adenine phosphoribosyltransferase: APRT.
- Adenosine <=> AMP. ATP + Adenosine <=> ADP + AMP (R00185, EC 2.7.1.20). Catalysed by adenosine kinase: ADK (107545815).
- Adenosine <=> Adenine. Adenosine + Orthophosphate <=> Adenine + alpha-D-Ribose 1-phosphate (R01561, EC 2.4.2.1). Catalysed by purine-nucleoside phosphorylase: PNP; purine-nucleoside/S-methyl-5'-thioadenosine phosphorylase / adenosine deaminase: 107531356, LACC1.
- Xanthine => Xanthosine 5'-phosphate. Xanthosine 5'-phosphate + Diphosphate <=> Xanthine + 5-Phospho-alpha-D-ribose 1-diphosphate (R02142, EC 2.4.2.8). Catalysed by hypoxanthine phosphoribosyltransferase: HPRT1, 107536689.
- Xanthosine 5'-phosphate => Xanthosine. Xanthosine 5'-phosphate + H2O <=> Xanthosine + Orthophosphate (R02719, EC 3.1.3.5). Catalysed by 5'-nucleotidase: NT5C, NT5C2, NT5C1A, 107546367; 5'-nucleotidase: NT5E.
- Xanthosine <=> Xanthine. Xanthosine + Orthophosphate <=> Xanthine + alpha-D-Ribose 1-phosphate (R02297, EC 2.4.2.1). Catalysed by purine-nucleoside phosphorylase: PNP.
- ADP => AMP. ADP + H2O <=> AMP + Orthophosphate (R00122, EC 3.6.1.5). Catalysed by apyrase: ENTPD3 (107524290), ENTPD8 (107536184), ENTPD1 (107542634).
- ATP => ADP. ATP + H2O <=> ADP + Orthophosphate (R00086, EC 3.6.1.15, 3.6.1.5, 3.6.1.-). Catalysed by adenosinetriphosphatase: ENTPD2 (107536181); apyrase: ENTPD3, ENTPD8, ENTPD1; nucleoside-triphosphatase: NTPCR (107524235).
- ATP => AMP. ATP + H2O <=> AMP + Diphosphate (R00087, EC 3.6.1.9). Catalysed by ectonucleotide pyrophosphatase/phosphodiesterase family member 1/3: ENPP1 (107530933), ENPP3 (107530963).
- ATP => 3',5'-Cyclic AMP. ATP <=> 3',5'-Cyclic AMP + Diphosphate (R00089, EC 4.6.1.1). Catalysed by adenylate cyclase 1: ADCY1 (107526004); adenylate cyclase 2: ADCY2 (107540528); adenylate cyclase 3: ADCY3 (107534062); adenylate cyclase 4: ADCY4 (107531740); adenylate cyclase 5: ADCY5 (107527242); adenylate cyclase 6: ADCY6 (107528232); adenylate cyclase 7: ADCY7 (107531029); adenylate cyclase 8: ADCY8 (107539500); adenylate cyclase 9: ADCY9 (107535777); adenylate cyclase 10: ADCY10 (107529078).
- 3',5'-Cyclic AMP => AMP. 3',5'-Cyclic AMP + H2O <=> AMP (R00191, EC 3.1.4.17, 3.1.4.53). Catalysed by cAMP-specific phosphodiesterase 4: PDE4A (107533245), PDE4B (107533530), PDE4C (107535385), PDE4D (107536599); cGMP-inhibited 3',5'-cyclic phosphodiesterase B: PDE3B (107546709); dual 3',5'-cyclic-AMP and -GMP phosphodiesterase 11: PDE11A (107534338); calcium/calmodulin-dependent 3',5'-cyclic nucleotide phosphodiesterase: PDE1A (107536128), PDE1B (107541075), PDE1C (107544407); cGMP-dependent 3',5'-cyclic phosphodiesterase: PDE2A (107533656); high affinity cAMP-specific 3',5'-cyclic phosphodiesterase 7: PDE7A (107526434), PDE7B (107530988); high affinity cAMP-specific and IBMX-insensitive 3',5'-cyclic phosphodiesterase 8: PDE8B (107535074), PDE8A (107539243); cAMP and cAMP-inhibited cGMP 3',5'-cyclic phosphodiesterase 10: PDE10A (107532953); cGMP-inhibited 3',5'-cyclic phosphodiesterase A: PDE3A (107525278).
- GMP => IMP. IMP + Ammonia + NADP+ <=> GMP + NADPH + H+ (R01134, EC 1.7.1.7). Catalysed by GMP reductase: GMPR (107531285), GMPR2 (107531730).
- Guanine => GMP. GMP + Diphosphate <=> Guanine + 5-Phospho-alpha-D-ribose 1-diphosphate (R01229, EC 2.4.2.8). Catalysed by hypoxanthine phosphoribosyltransferase: HPRT1, 107536689.
- GDP => GMP. GDP + H2O <=> GMP + Orthophosphate (R00328, EC 3.6.1.5, 3.6.1.6). Catalysed by apyrase: ENTPD3, ENTPD8, ENTPD1; ectonucleoside triphosphate diphosphohydrolase 5/6: ENTPD5 (107533484), ENTPD6 (107541889); soluble calcium-activated nucleotidase 1: CANT1 (107532051); ectonucleoside triphosphate diphosphohydrolase 4: ENTPD4 (107536083).
- dGTP => dGMP. dGTP + H2O <=> dGMP + Diphosphate (R01855, EC 3.6.1.-). Catalysed by XTP/dITP diphosphohydrolase: ITPA (107536406).
- dGMP <=> Deoxyguanosine. dGMP + H2O <=> Deoxyguanosine + Orthophosphate (R01968, EC 3.1.3.5, 3.1.3.89). Catalysed by 5'-nucleotidase: NT5C, NT5C2, NT5C1A, 107546367; 5'-deoxynucleotidase: HDDC2; 5'-nucleotidase: NT5E.
- Deoxyguanosine <=> dGMP. ATP + Deoxyguanosine <=> ADP + dGMP (R01967, EC 2.7.1.113). Catalysed by deoxycitidine/deoxyadenosine/deoxyguanosine kinase: DCK; deoxyguanosine kinase: DGUOK (107529267).
- dGMP <=> dGDP. ATP + dGMP <=> ADP + dGDP (R02090, EC 2.7.4.8). Catalysed by guanylate kinase: GUK1.
- N6-Succino-2-amino-2'-deoxyadenylate => dZMP. N6-Succino-2-amino-2'-deoxyadenylate <=> dZMP + Fumarate (R12851, EC 4.3.2.2). Catalysed by adenylosuccinate lyase: ADSL.
- dZMP => dZDP. dZMP + ATP <=> dZDP + ADP (R12852, EC 2.7.4.8). Catalysed by guanylate kinase: GUK1.
- dZDP => dZTP. dZDP + ATP <=> dZTP + ADP (R12853, EC 2.7.4.6). Catalysed by nucleoside-diphosphate kinase: 107527899, NME7, NME6, NME1, NME2, NME3, NME4.
- Deoxyguanosine <=> Guanine. Deoxyguanosine + Orthophosphate <=> Guanine + 2-Deoxy-D-ribose 1-phosphate (R01969, EC 2.4.2.1). Catalysed by purine-nucleoside phosphorylase: PNP.
- GTP => GDP. GTP + H2O <=> GDP + Orthophosphate (R00335, EC 3.6.1.5). Catalysed by apyrase: ENTPD3, ENTPD8, ENTPD1.
- GTP => GMP. GTP + H2O <=> GMP + Diphosphate (R00426, EC 3.6.1.9). Catalysed by ectonucleotide pyrophosphatase/phosphodiesterase family member 1/3: ENPP1, ENPP3.
- Guanosine 3'-diphosphate 5'-triphosphate <=> Guanosine 3',5'-bis(diphosphate). Guanosine 3'-diphosphate 5'-triphosphate + H2O <=> Guanosine 3',5'-bis(diphosphate) + Orthophosphate (R03409, EC 3.6.1.11). Catalysed by exopolyphosphatase: PRUNE1 (107539140).
- Guanosine 3',5'-bis(diphosphate) <=> GDP. Guanosine 3',5'-bis(diphosphate) + H2O <=> GDP + Diphosphate (R00336, EC 3.1.7.2). Catalysed by guanosine-3',5'-bis(diphosphate) 3'-pyrophosphohydrolase: HDDC3 (107540396).
- GTP => 3',5'-Cyclic GMP. GTP <=> 3',5'-Cyclic GMP + Diphosphate (R00434, EC 4.6.1.1, 4.6.1.2). Catalysed by adenylate cyclase 1: ADCY1; adenylate cyclase 2: ADCY2; adenylate cyclase 3: ADCY3; adenylate cyclase 4: ADCY4; adenylate cyclase 5: ADCY5; adenylate cyclase 6: ADCY6; adenylate cyclase 7: ADCY7; adenylate cyclase 8: ADCY8; adenylate cyclase 9: ADCY9; adenylate cyclase 10: ADCY10; guanylate cyclase soluble subunit alpha: GUCY1A1 (107527534), GUCY1A2 (107532921); guanylate cyclase soluble subunit beta: GUCY1B1 (107527535), 107537733; heat-stable enterotoxin receptor: GUCY2C (107525360); guanylate cyclase 2D/E: 107524472, GUCY2D (107544495); guanylate cyclase 2F: GUCY2F (107526255); atrial natriuretic peptide receptor 1: NPR1 (107543755); atrial natriuretic peptide receptor 2: NPR2 (107544941); guanylate cyclase 2G: 107536420.
- 3',5'-Cyclic GMP => GMP. 3',5'-Cyclic GMP + H2O <=> GMP (R01234, EC 3.1.4.17, 3.1.4.35). Catalysed by rod cGMP-specific 3',5'-cyclic phosphodiesterase subunit alpha: PDE6A (107535256); cGMP-inhibited 3',5'-cyclic phosphodiesterase B: PDE3B; dual 3',5'-cyclic-AMP and -GMP phosphodiesterase 11: PDE11A; calcium/calmodulin-dependent 3',5'-cyclic nucleotide phosphodiesterase: PDE1A, PDE1B, PDE1C; rod cGMP-specific 3',5'-cyclic phosphodiesterase subunit beta: PDE6B (107524125); cone cGMP-specific 3',5'-cyclic phosphodiesterase subunit alpha': PDE6C (107543280); retinal rod rhodopsin-sensitive cGMP 3',5'-cyclic phosphodiesterase subunit delta: PDE6D (107530761); retinal rod rhodopsin-sensitive cGMP 3',5'-cyclic phosphodiesterase subunit gamma: PDE6G (107539066); retinal cone rhodopsin-sensitive cGMP 3',5'-cyclic phosphodiesterase subunit gamma: PDE6H (107525351); high affinity cGMP-specific 3',5'-cyclic phosphodiesterase 9: PDE9A (107541256); cGMP-specific 3',5'-cyclic phosphodiesterase: PDE5A (107528415); cGMP-dependent 3',5'-cyclic phosphodiesterase: PDE2A; cAMP and cAMP-inhibited cGMP 3',5'-cyclic phosphodiesterase 10: PDE10A; cGMP-inhibited 3',5'-cyclic phosphodiesterase A: PDE3A.
- P1,P3-Bis(5'-adenosyl) triphosphate => ADP. P1,P3-Bis(5'-adenosyl) triphosphate + H2O <=> ADP + AMP (R00187, EC 3.6.1.29). Catalysed by ectonucleotide pyrophosphatase/phosphodiesterase family member 4: ENPP4 (107536924).
- ITP => IDP. ITP + H2O <=> IDP + Orthophosphate (R00719, EC 3.6.1.5). Catalysed by apyrase: ENTPD3, ENTPD8, ENTPD1.
- IDP <=> ITP. ATP + IDP <=> ADP + ITP (R00722, EC 2.7.4.6). Catalysed by nucleoside-diphosphate kinase: 107527899, NME7, NME6, NME1, NME2, NME3, NME4; adenylate/nucleoside-diphosphate kinase: AK9.
- ITP => IMP. ITP + H2O <=> IMP + Diphosphate (R00720, EC 3.6.1.66). Catalysed by XTP/dITP diphosphohydrolase: ITPA.
- IDP => IMP. IDP + H2O <=> IMP + Orthophosphate (R00961, EC 3.6.1.5, 3.6.1.6, 3.6.1.64). Catalysed by apyrase: ENTPD3, ENTPD8, ENTPD1; ectonucleoside triphosphate diphosphohydrolase 5/6: ENTPD5, ENTPD6; soluble calcium-activated nucleotidase 1: CANT1; ectonucleoside triphosphate diphosphohydrolase 4: ENTPD4; U8 snoRNA-decapping enzyme: NUDT16 (107546077).
- ADP-ribose => D-Ribose 5-phosphate. ADP-ribose + H2O <=> AMP + D-Ribose 5-phosphate (R01054, EC 3.6.1.13, 3.6.1.53). Catalysed by manganese-dependent ADP-ribose/CDP-alcohol diphosphatase: ADPRM (107544565); ADP-ribose diphosphatase / 8-oxo-dGDP phosphatase / ADP-D-ribose pyrophosphorylase: NUDT5 (107530244); ADP-ribose diphosphatase: NUDT9 (107537149).
- alpha-D-Ribose 1-phosphate <=> D-Ribose 5-phosphate (R01057, EC 5.4.2.2, 5.4.2.7). Catalysed by phosphoglucomutase: PGM1 (107533643); phosphoglucomutase / phosphopentomutase: PGM2 (107532100).
- XTP => Xanthosine 5'-phosphate. XTP + H2O <=> Xanthosine 5'-phosphate + Diphosphate (R02720, EC 3.6.1.66). Catalysed by XTP/dITP diphosphohydrolase: ITPA.
- dIDP <=> dITP. ATP + dIDP <=> ADP + dITP (R03530, EC 2.7.4.6). Catalysed by nucleoside-diphosphate kinase: 107527899, NME7, NME6, NME1, NME2, NME3, NME4; adenylate/nucleoside-diphosphate kinase: AK9.
- dITP => 2'-Deoxyinosine 5'-phosphate. dITP + H2O <=> 2'-Deoxyinosine 5'-phosphate + Diphosphate (R03531, EC 3.6.1.66). Catalysed by XTP/dITP diphosphohydrolase: ITPA.
- dIDP => 2'-Deoxyinosine 5'-phosphate. dIDP + H2O <=> 2'-Deoxyinosine 5'-phosphate + Orthophosphate (R10235, EC 3.6.1.64). Catalysed by U8 snoRNA-decapping enzyme: NUDT16.
- Sulfate => Adenylyl sulfate. ATP + Sulfate <=> Diphosphate + Adenylyl sulfate (R00529, EC 2.7.7.4). Catalysed by 3'-phosphoadenosine 5'-phosphosulfate synthase: PAPSS1 (107538293), PAPSS2 (107543353).
- Adenylyl sulfate => 3'-Phosphoadenylyl sulfate. ATP + Adenylyl sulfate <=> ADP + 3'-Phosphoadenylyl sulfate (R00509, EC 2.7.1.25). Catalysed by 3'-phosphoadenosine 5'-phosphosulfate synthase: PAPSS1, PAPSS2.

## Modules complete in this genome
- De novo purine biosynthesis, PRPP + glutamine => IMP (M00048)
- Adenine ribonucleotide biosynthesis, IMP => ADP,ATP (M00049)
- Guanine ribonucleotide biosynthesis, IMP => GDP,GTP (M00050)
- Deoxyribonucleotide biosynthesis, ADP/GDP/CDP/UDP => dATP/dGTP/dCTP/dUTP (M00053)
- PRPP biosynthesis, ribose-5P => PRPP (M00005)
- Guanine ribonucleotide degradation, GMP => Urate (M00959)
- Adenine ribonucleotide degradation, AMP => Urate (M00958)
